EMBL GEMs Paenibacillus curdlanolyticus YK9: Aromatic Compounds Degradation, B Ketoadipate pathway
Organism: Paenibacillus curdlanolyticus YK9
7 reactions and 4 genes.
The model file names no subsystems; reactions are grouped by the subsystem or pathway that their identifiers have in BiGG, VMH, KEGG or MetaCyc, so a group may be only a fragment of its pathway.

1. Benzoate 1,2-dioxygenase (BZ12DOX), EC 1.14.12.10
   H+ + NADH + O2 + Benzoate => NAD+ + Cis-1,2-Dihydroxycyclohexa-3,5-diene-1-carboxylate  (cytosol)

2. 1,2-dihydrodihydroxybenzoate dehydrogenase (BZDIOLDH), EC 1.3.1.25
   NAD+ + Cis-1,2-Dihydroxycyclohexa-3,5-diene-1-carboxylate => CO2 + NADH + Catechol  (cytosol)
   Genes: WP_006038289.1 or WP_006039498.1

3. Dehydroshikimate dehydratase (DHSKDH), EC 4.2.1.118
   3-Dehydroshikimate => H2O + 3,4-Dihydroxybenzoate  (cytosol)

4. Protocatechuate 3 4 dioxygenase (PCADYOX), EC 1.13.11.3
   O2 + 3,4-Dihydroxybenzoate => 2 H+ + Cis,cis-Butadiene-1,2,4-tricarboxylate  (cytosol)

5. MUCCY kt (MUCCY_kt), EC 5.5.1.2
   H+ + Cis,cis-Butadiene-1,2,4-tricarboxylate => 4-Carboxymuconolactone  (cytosol)

6. 4CMLCL kt (4CMLCL_kt), EC 4.1.1.44
   H+ + 4-Carboxymuconolactone => CO2 + 5-Oxo-4,5-dihydrofuran-2-acetate  (cytosol)
   Genes: WP_006036098.1

7. 3-oxoadipate enol-lactone hydrolase (OXOAEL), EC 3.1.1.24
   H2O + 5-Oxo-4,5-dihydrofuran-2-acetate => H+ + 3-Oxoadipate  (cytosol)
   Genes: WP_006038302.1

Genes: WP_006036098.1, WP_006038289.1, WP_006039498.1, WP_006038302.1